AGORA2 Helicobacter bilis WiWa: Pyrimidine synthesis
Organism: Helicobacter bilis WiWa
9 reactions and 14 genes.
Reactions are grouped by the subsystem they have in other AGORA2 strains.

1. Carbamoyl-Phosphate Synthase (Glutamine-Hydrolysing) (CBPS), EC 6.3.5.5
   2 ATP + L-glutamine + H2O + Bicarbonate → 2 ADP + Carbamoyl phosphate + L-glutamate + 2 H+ + phosphate  (cytoplasm)
   Genes: 1235804.3.1204_4.peg or 1235804.3.2644_1.peg

2. aspartate carbamoyltransferase (ASPCT), EC 2.1.3.2
   L-aspartate + Carbamoyl phosphate → N-Carbamoyl-L-aspartate + H+ + phosphate  (cytoplasm)
   Genes: 1235804.3.1543_5.peg

3. Dihydroorotase (DHORTS), EC 3.5.2.3
   (S)-dihydroorotate + H2O ⇌ N-Carbamoyl-L-aspartate + H+  (cytoplasm)
   Genes: 1235804.3.78_6.peg

4. CTP Synthase (Glutamine) (CTPS2), EC 6.3.4.2
   ATP + L-glutamine + H2O + UTP → ADP + CTP + L-glutamate + 2 H+ + phosphate  (cytoplasm)
   Genes: 1235804.3.70_19.peg

5. dihydoorotic acid dehydrogenase (quinone8) (DHORD2), EC 1.3.5.2
   (S)-dihydroorotate + Ubiquinone-8 → Orotate + Ubiquinol-8  (cytoplasm)
   Genes: 1235804.3.743_7.peg

6. Orotidine-5-phosphate pyrophosphate phosphoribosyltransferase (OROTPT), EC 2.4.2.10
   Orotate + 5-Phospho-alpha-D-ribose 1-diphosphate → Orotidine 5-phosphate + Diphosphate  (cytoplasm)
   Genes: 1235804.3.807_13.peg

7. Orotidine-5-Phosphate Decarboxylase (OMPDC), EC 4.1.1.23
   H+ + Orotidine 5-phosphate → CO2 + UMP  (cytoplasm)
   Genes: 1235804.3.113_14.peg

8. dihydroorotic acid (menaquinone-8) (DHORD5), EC 1.3.5.2
   (S)-dihydroorotate + Menaquinone 8 → Menaquinol 8 + Orotate  (cytoplasm)
   Genes: 1235804.3.743_7.peg

9. yUMP synthetase (YUMPS), EC 4.2.1.70
   alpha-D-Ribose 5-phosphate + uracil ⇌ H2O + Pseudouridine 5-phosphate  (cytoplasm)
   Genes: ((C826_RS05160 or truA [WP_004086388.1]) and C826_RS08215) or unknown genes and C826_RS11545 and unknown genes and (C826_RS10230 or C826_RS06570))